One subsystem of EMBL GEMs Marinobacter santoriniensis NKSG1, a genome-scale metabolic model of Marinobacter santoriniensis NKSG1: 30 reactions and 57 genes.
The model file names no subsystems; reactions are grouped by the subsystem or pathway that their identifiers have in BiGG, VMH, KEGG or MetaCyc, so a group may be only a fragment of its pathway.

1. Cytochrome oxidase bd (ubiquinol-8: 2 protons) (periplasm)
   2 H+ [cytosol] + 0.5 O2 [cytosol] + Ubiquinol-8 [cytosol] → H2O [cytosol] + Ubiquinone-8 [cytosol] + 2 H+ [periplasm]
   Genes: WP_008938371.1 and WP_008938372.1

2. Cytochrome oxidase bo3 (ubiquinol-8: 2.5 protons)
   2.5 H+ [cytosol] + 0.5 O2 [cytosol] + Ubiquinol-8 [cytosol] → H2O [cytosol] + Ubiquinone-8 [cytosol] + 2.5 H+ [extracellular space]
   Genes: WP_008937695.1 and WP_008937696.1 and WP_008937697.1 and WP_040886577.1

3. Cytochrome oxidase bo3 (ubiquinol-8: 4 protons) (periplasm)
   4 H+ [cytosol] + 0.5 O2 [cytosol] + Ubiquinol-8 [cytosol] → H2O [cytosol] + Ubiquinone-8 [cytosol] + 4 H+ [periplasm]
   Genes: WP_008937695.1 and WP_008937696.1 and WP_008937697.1 and WP_040886577.1

4. Formate dehydrogenase (quinone-8: 2 protons), EC 1.2.2.1
   Formate [cytosol] + 3 H+ [cytosol] + Ubiquinone-8 [cytosol] → CO2 [cytosol] + Ubiquinol-8 [cytosol] + 2 H+ [extracellular space]
   Genes: WP_008939961.1

5. Glycerol-3-phosphate dehydrogenase (ubiquinone-8)
   Glycerol 3-phosphate + Ubiquinone-8 → Dihydroxyacetone phosphate + Ubiquinol-8  (cytosol)
   Genes: WP_008938249.1 or WP_008938675.1

6. Glucose dehydrogenase (ubiquinone-8 as acceptor) (periplasm)
   Ubiquinone-8 [cytosol] + D-Glucose [periplasm] + H2O [periplasm] → Ubiquinol-8 [cytosol] + D-Gluconate [periplasm] + H+ [periplasm]
   Genes: WP_008937480.1

7. L-Lactate dehydrogenase (ubiquinone), EC 1.1.2.3
   L-Lactate + Ubiquinone-8 → Pyruvate + Ubiquinol-8  (cytosol)
   Genes: (WP_008939267.1 and WP_008939271.1 and WP_008939272.1) or (WP_008939267.1 and WP_008939271.1 and WP_008940431.1) or (WP_008939271.1 and WP_008939272.1 and WP_008940429.1)

8. NADH dehydrogenase (ubiquinone-8 & 3 protons) (periplasm), EC 1.6.5.3
   4 H+ [cytosol] + NADH [cytosol] + Ubiquinone-8 [cytosol] → NAD+ [cytosol] + Ubiquinol-8 [cytosol] + 3 H+ [periplasm]
   Genes: WP_008940196.1 and WP_008940197.1 and WP_008940198.1 and WP_008940199.1 and WP_008940200.1 and WP_008940201.1 and WP_008940202.1 and WP_008940203.1 and WP_008940204.1 and WP_008940205.1 and WP_008940207.1 and WP_008940208.1 and WP_040886992.1

9. NADH dehydrogenase (ubiquinone-8 )
   H+ + NADH + Ubiquinone-8 → NAD+ + Ubiquinol-8  (cytosol)
   Genes: WP_008940209.1

10. NADPH Quinone Reductase (Ubiquinone-8)
   H+ + NADPH + Ubiquinone-8 → NADP+ + Ubiquinol-8  (cytosol)
   Genes: WP_008939038.1

11. NAD transhydrogenase, EC 1.6.1.3
   NAD+ + NADPH → NADH + NADP+  (cytosol)
   Genes: WP_008938749.1 or (WP_008940432.1 and WP_008940434.1)

12. Nitrate reductase (Ubiquinol-8)
   2 H+ [cytosol] + Nitrate [cytosol] + Ubiquinol-8 [cytosol] → H2O [cytosol] + Nitrite [cytosol] + Ubiquinone-8 [cytosol] + 2 H+ [extracellular space]
   Genes: WP_008939334.1 and WP_008939335.1 and WP_008939336.1 and WP_008939337.1

13. Nitrite Reductase (NADH), EC 1.7.1.4
   5 H+ + 3 NADH + Nitrite → 2 H2O + 3 NAD+ + Ammonium  (cytosol)
   Genes: WP_008940265.1 and WP_008940266.1

14. Nitrate reductase (Ubiquinol-8) (periplasm)
   2 H+ [cytosol] + Nitrate [cytosol] + Ubiquinol-8 [cytosol] → H2O [cytosol] + Nitrite [cytosol] + Ubiquinone-8 [cytosol] + 2 H+ [periplasm]
   Genes: WP_008939334.1 and WP_008939335.1 and WP_008939336.1 and WP_008939337.1

15. QRr
   H+ + NADPH + Ubiquinone → NADP+ + Ubiquinol  (cytosol)
   Genes: WP_008939038.1

16. Succinate dehydrogenase (irreversible)
   Ubiquinone-8 + Succinate → Fumarate + Ubiquinol-8  (cytosol)
   Genes: WP_008938181.1 and WP_008938182.1 and WP_008938183.1 and WP_008938184.1

17. NAD(P) transhydrogenase, EC 1.6.1.1
   NADH [cytosol] + NADP+ [cytosol] + 2 H+ [extracellular space] → 2 H+ [cytosol] + NAD+ [cytosol] + NADPH [cytosol]
   Genes: WP_008940432.1 and WP_008940434.1

18. NAD(P) transhydrogenase (periplasm), EC 1.6.1.1
   NADH [cytosol] + NADP+ [cytosol] + 2 H+ [periplasm] → 2 H+ [cytosol] + NAD+ [cytosol] + NADPH [cytosol]
   Genes: WP_008940432.1 and WP_008940434.1

19. Thioredoxin reductase (NADPH), EC 1.8.1.9
   H+ + NADPH + Oxidized thioredoxin → NADP+ + Reduced thioredoxin  (cytosol)
   Genes: WP_008938616.1 or WP_008939250.1 or WP_008939781.1 or WP_008939930.1 or (WP_008938616.1 and WP_008939458.1) or (WP_008938616.1 and WP_008940525.1)

20. CYO1b
   0.5 O2 + 2 Ferrocytochrome c C42H53FeN8O6S2 → H2O + 2 Ferricytochrome c  (cytosol)
   Genes: WP_008938647.1 and WP_008938648.1 and WP_008938649.1 and WP_008938650.1

21. CYO1 KT
   2 H+ [cytosol] + Ubiquinol-8 [cytosol] + 2 Ferricytochrome c [cytosol] → Ubiquinone-8 [cytosol] + 2 H+ [periplasm] + 2 Ferrocytochrome c C42H53FeN8O6S2 [cytosol]
   Genes: WP_008937177.1 and WP_008937178.1 and WP_008937179.1

22. Glycerol-3-phosphate dehydrogenase (menaquinone-8)
   Glycerol 3-phosphate + Menaquinone 8 → Dihydroxyacetone phosphate + Menaquinol 8  (cytosol)
   Genes: WP_008938249.1

23. Nitrate reductase (Menaquinol-8)
   2 H+ [cytosol] + Menaquinol 8 [cytosol] + Nitrate [cytosol] → H2O [cytosol] + Menaquinone 8 [cytosol] + Nitrite [cytosol] + 2 H+ [extracellular space]
   Genes: WP_008939334.1 and WP_008939335.1 and WP_008939336.1 and WP_008939337.1

24. L-Lactate dehydrogenase (menaquinone), EC 1.1.2.3
   L-Lactate + Menaquinone 8 → Menaquinol 8 + Pyruvate  (cytosol)
   Genes: (WP_008939267.1 and WP_008939271.1 and WP_008939272.1) or (WP_008939267.1 and WP_008939271.1 and WP_008940431.1) or (WP_008939271.1 and WP_008939272.1 and WP_008940429.1)

25. Nitrate reductase (Menaquinol-8) (periplasm)
   2 H+ [cytosol] + Menaquinol 8 [cytosol] + Nitrate [cytosol] → H2O [cytosol] + Menaquinone 8 [cytosol] + Nitrite [cytosol] + 2 H+ [periplasm]
   Genes: WP_008939334.1 and WP_008939335.1 and WP_008939336.1 and WP_008939337.1

26. NADH dehydrogenase (menaquinone-8 & 0 protons)
   H+ + Menaquinone 8 + NADH → Menaquinol 8 + NAD+  (cytosol)
   Genes: WP_008939365.1 or WP_008940209.1

27. NADPH Quinone Reductase (Menaquinone-8)
   H+ + Menaquinone 8 + NADPH → Menaquinol 8 + NADP+  (cytosol)
   Genes: WP_008939365.1

28. Glycerol-3-phosphate dehydrogenase (demethylmenaquinone-8), EC 1.1.99.5
   2-Demethylmenaquinone 8 + Glycerol 3-phosphate → 2-Demethylmenaquinol 8 + Dihydroxyacetone phosphate  (cytosol)
   Genes: WP_008938249.1

29. Tetrathionate Dehydrogenase Demethylmenaquinol 8 periplasm
   2-Demethylmenaquinol 8 [cytosol] + Tetrathionate [periplasm] → 2-Demethylmenaquinone 8 [cytosol] + 2 H+ [periplasm] + 2 Thiosulfate [periplasm]

30. NADH dehydrogenase (demethylmenaquinone-8 & 0 protons)
   2-Demethylmenaquinone 8 + H+ + NADH → 2-Demethylmenaquinol 8 + NAD+  (cytosol)
   Genes: WP_008940209.1

Subsystem: Oxidative Phosphorylation